L-methionine biosynthesis via de novo pathway in Micromonospora wenchangensis

Class: Amino-acid biosynthesis. Proteins placed by automatic annotation (unreviewed entries).

Sub-pathway: L-homoserine from L-aspartate
Step 1 of 3: aspartate kinase (EC 2.7.2.4). Genes: B5D80_11470 (A0A246RNC0)
  L-aspartate + ATP = 4-phospho-L-aspartate + ADP [RHEA:23776]
Step 2 of 3: aspartate-semialdehyde dehydrogenase (EC 1.2.1.11). Genes: asd (B5D80_11475, A0A246RNC7), asd (B5D80_05665, A0A246RR47), asd (B5D80_02010, A0A246RTF3)
  L-aspartate 4-semialdehyde + phosphate + NADP(+) = 4-phospho-L-aspartate + NADPH + H(+) [RHEA:24284]
Step 3 of 3: homoserine dehydrogenase (EC 1.1.1.3). Genes: B5D80_06200 (A0A246RRD0)
  L-homoserine + NAD(+) = L-aspartate 4-semialdehyde + NADH + H(+) [RHEA:15757]
  L-homoserine + NADP(+) = L-aspartate 4-semialdehyde + NADPH + H(+) [RHEA:15761]

Sub-pathway: L-methionine from L-homocysteine (MetE route)
Step 1 of 1: 5-methyltetrahydropteroyltriglutamate--homocysteine S-methyltransferase (EC 2.1.1.14). Genes: metE (B5D80_08940, A0A2D0AWZ8)
  5-methyltetrahydropteroyltri-L-glutamate + L-homocysteine = tetrahydropteroyltri-L-glutamate + L-methionine [RHEA:21196]

Sub-pathway: L-methionine from L-homocysteine (MetH route)
Step 1 of 1: methionine synthase (EC 2.1.1.13). Genes: B5D80_24070 (A0A246RGI7)
  (6S)-5-methyl-5,6,7,8-tetrahydrofolate + L-homocysteine = (6S)-5,6,7,8-tetrahydrofolate + L-methionine [RHEA:11172]
